Phosphatidylcholine biosynthesis in Sarcoptes scabiei

Class: Phospholipid metabolism. Proteins placed by automatic annotation (unreviewed entries).

Other members. Genes: SSS_6586 (A0A834VF76)
